S-adenosyl-L-methionine biosynthesis in Bacteroides coprosuis DSM 18011

Class: Amino-acid biosynthesis. Proteins placed by automatic annotation (unreviewed entries).

Sub-pathway: S-adenosyl-L-methionine from L-methionine
Step 1 of 1: methionine adenosyltransferase (EC 2.5.1.6). Genes: metK (Bcop_0367, F3ZQS7)
  L-methionine + ATP + H2O = S-adenosyl-L-methionine + phosphate + diphosphate [RHEA:21080]
